# Cell cycle organisation > DNA replication > initiation > GINS DNA replication fork maintenance complex > component PSF2

Organism: Marchantia polymorpha
Source: MapMan bin assignment (PLAZA 5.0)

Genes assigned to this bin (1):
- Mapoly0001s0197

Identifier: 13.2.2.5.2
Parent bin: Cell cycle organisation > DNA replication > initiation > GINS DNA replication fork maintenance complex
